A KEGG organism pathway
Organism: Croceimicrobium hydrocarbonivorans (Prokaryotes > Bacteria > Bacteroidota > Croceimicrobium)
Genes are placed on KEGG's reference pathway by orthology. The organism may not use every step.

Genes
* H4K34_18080: hypothetical protein [K00575; EC 2.1.1.80]
* H4K34_06905: OmpA family protein [K02557]
* H4K34_12075: OmpA family protein [K02557]

Name of this pathway: Bacterial chemotaxis - Croceimicrobium hydrocarbonivorans
KEGG pathway chyd02030
Class: Cellular Processes > Cell motility
